Biosynthesis of ansamycins in Streptomyces sudanensis
Subsystem of 436397.5 (emmamglass/ProbioticsAndWomensHealth), a genome-scale metabolic model of Streptomyces sudanensis. It holds 4 reactions and 8 genes.
The model file names no subsystems; reactions are grouped by the subsystem or pathway that their identifiers have in BiGG, VMH, KEGG or MetaCyc, so a group may be only a fragment of its pathway.
Identifiers like srn:A4G23_01144 are KEGG genes, often of other species, which seem to stand in for this genome's matching genes.

1. 1-deoxy-1-imino-D-erythrose 4-phosphate synthase (rxn38499_c), EC 2.2.1.1
   Aminofructose 6-phosphate + ribose-5-phosphate <-> Iminoerythrose 4-phosphate + Sedoheptulose7-phosphate  (cytosol)
   Genes: srn:A4G23_01144 or srn:A4G23_04941 or rfa:A3L23_04943 or apv:Apar_0129 or sfa:Sfla_0116 or sfa:Sfla_0117

2. rxn04448 (rxn04448_c), EC 4.2.1.144
   AminoDHS -> AHBA + H2O + H+  (cytosol)
   Genes: abac:LuPra_00233

3. carbamoyl-phosphate:ansamitocinoside-P-3 carbamoyltransferase (rxn16699_c), EC 2.1.3.-
   AGP-3 + Carbamoylphosphate <-> 4''-O-Carbamoyl ansamitocinoside P-3 + Phosphate  (cytosol)
   Genes: ami:Amir_3193

4. carbamoyl-phosphate:20-O-methyl-19-chloroproansamitocin carbamoyltransferase (rxn16694_c), EC 2.1.3.-
   20-O-methyl-19-chloroproansamitocin + Carbamoylphosphate <-> N-desmethyl-4,5-desepoxy-maytansinol + Phosphate  (cytosol)
   Genes: ami:Amir_3193